Cell wall organisation > pectin > homogalacturonan > biosynthesis > GAUT1:GAUT7 galacturonosyltransferase heterodimer > component GAUT1
Cenchrus purpureus, MapMan bin assignment (PLAZA 5.0)

Identifier: 21.3.1.1.1.1
Parent bin: Cell wall organisation > pectin > homogalacturonan > biosynthesis > GAUT1:GAUT7 galacturonosyltransferase heterodimer

Genes assigned to this bin (4):
- GWHGAORA051386
- GWHGAORA048357
- GWHGAORA019211
- GWHGAORA007441
